A KEGG organism pathway
Organism: Desulfolutivibrio sulfodismutans (Prokaryotes > Bacteria > Thermodesulfobacteriota > Desulfolutivibrio)
Genes are placed on KEGG's reference pathway by orthology. The organism may not use every step.

[Interactions and regulation (reference wiring, genes placed by orthology)]
* blaOXA/beta-lactamase [oxa] inhibits beta-Lactam antibiotics.
* beta-Lactam antibiotics inhibits GD606_18160 [mrcA], mrdA, GD606_08515 [ftsI] and the complex of GD606_03875 [acrB]/GD606_10915 [acrB]/GD606_11545 [acrB] + GD606_00290 [acrA] group (GD606_00290 [acrA], GD606_03880 [acrA], GD606_10910 [acrA], GD606_11550 [acrA]) + GD606_13890 [tolC].

[Genes]
* GD606_01150: beta-N-acetylhexosaminidase [K01207; EC 3.2.1.52]
* GD606_00290: efflux RND transporter periplasmic adaptor subunit [K03585]
* GD606_03880: efflux RND transporter periplasmic adaptor subunit [K03585]
* GD606_10910: efflux RND transporter periplasmic adaptor subunit [K03585]
* GD606_11550: efflux RND transporter periplasmic adaptor subunit [K03585]
* GD606_03875: efflux RND transporter permease subunit [K18138]
* GD606_10915: multidrug efflux RND transporter permease subunit [K18138]
* GD606_11545: multidrug efflux RND transporter permease subunit [K18138]
* GD606_13890: TolC family protein [K12340]
* GD606_18160: PBP1A family penicillin-binding protein [K05366; EC 2.4.99.28, 3.4.16.4]
* mrdA (GD606_15655): penicillin-binding protein 2 [K05515; EC 3.4.16.4]
* GD606_08515: PASTA domain-containing protein [K03587; EC 3.4.16.4]
* blaOXA (GD606_08270): class [K17838; EC 3.5.2.6]
* beta-lactamase: beta-lactamase class D [K17838; EC 3.5.2.6]
* [EC:3.5.2.6]

The pathway described above: beta-Lactam resistance - Desulfolutivibrio sulfodismutans
KEGG pathway dsd01501
Class: Human Diseases > Drug resistance: antimicrobial
